Protoheme biosynthesis in Mangrovivirga cuniculi

Class: Porphyrin-containing compound metabolism. Proteins placed by automatic annotation (unreviewed entries).

Sub-pathway: protoheme from protoporphyrin-IX
Step 1 of 1: protoporphyrin ferrochelatase (EC 4.98.1.1); coproporphyrin ferrochelatase (EC 4.99.1.9). Genes: hemH (DCC35_01930, A0A4D7K2J4)
  heme b + 2 H(+) = protoporphyrin IX + Fe(2+) [RHEA:22584]
  Fe-coproporphyrin III + 2 H(+) = coproporphyrin III + Fe(2+) [RHEA:49572]
